# RNA biosynthesis > transcriptional regulation > transcription factor (C3H-ZF)

Organism: Selaginella moellendorffii
Source: MapMan bin assignment (PLAZA 5.0)

Genes assigned to this bin (23):
- SMO116G0382
- SMO118G0114
- SMO119G0037
- SMO119G0493
- SMO133G0007
- SMO143G0082
- SMO147G0117
- SMO147G0126
- SMO172G0209
- SMO181G0027
- SMO184G0011
- SMO198G0058
- SMO200G0130
- SMO266G0043
- SMO273G0018
- SMO304G0128
- SMO340G0204
- SMO343G0095
- SMO356G0193
- SMO358G0089
- SMO364G0763
- SMO367G0334
- SMO367G0960

Identifier: 15.5.16
Parent bin: RNA biosynthesis > transcriptional regulation
